Trehalose biosynthesis in Nocardiopsis mwathae

Class: Glycan biosynthesis. Proteins placed by automatic annotation (unreviewed entries).

Member: trehalose-phosphatase (EC 3.1.3.12). Genes: HNR23_003894 (A0A7W9YKS1)
  alpha,alpha-trehalose 6-phosphate + H2O = alpha,alpha-trehalose + phosphate [RHEA:23420]
Other members. Genes: HNR23_002071 (A0A7X0D5U0)
